Nucleotide salvage pathway in Staphylococcus cohnii hu 01
Subsystem of AGORA2 Staphylococcus cohnii hu 01, a genome-scale metabolic model of Staphylococcus cohnii hu 01, version 2.01. It holds 4 reactions and 5 genes.

- Adenine + 5-Phospho-alpha-D-ribose 1-diphosphate => AMP + Diphosphate in the cytosol. Adenine Phosphoribosyltransferase (EC 2.4.2.7, 2.4.2.8), encoded by g.213837.CDS.770. Rhea 16612; KEGG R00190; MetaNetX MNXR95482.
- Guanine + 5-Phospho-alpha-D-ribose 1-diphosphate => GMP + Diphosphate in the cytosol. Guanine Phosphoribosyltransferase (EC 2.4.2.22, 2.4.2.7, 2.4.2.8), encoded by g.213837.CDS.245 or g.213837.CDS.4031. Rhea 25427; KEGG R01229; MetaNetX MNXR100409.
- Hypoxanthine + 5-Phospho-alpha-D-ribose 1-diphosphate => IMP + Diphosphate in the cytosol. Hypoxanthine Phosphoribosyltransferase (Hypoxanthine) (EC 2.4.2.8), encoded by g.213837.CDS.4031 or g.213837.CDS.245. Rhea 17976; KEGG R01132; MetaNetX MNXR100752.
- 5-Phospho-alpha-D-ribose 1-diphosphate + uracil => Diphosphate + UMP in the cytosol. uracil phosphoribosyltransferase (EC 2.4.2.9), encoded by g.213837.CDS.4106 and (g.213837.CDS.4278 or g.213837.CDS.4106). KEGG R00966; MetaNetX MNXR105142.